# Wnt3a
Organism: Mus musculus (translated from human by orthology)
Modification: phosphorylation
Evidence: text mining, prediction, high-throughput screens or automatic expansion of pathway diagrams; not curated as such by hand; the effect may be indirect
Protein name: Protein Wnt-3a

Proteins and sites reported downstream:
Ctnnb1: Ser33 [REACH; PMID 30968157]; Ser37 [REACH; PMID 22640743, 30968157]; Ser663 [REACH; PMID 22369945]; Ser675 [REACH; PMID 21108734, 24535659]
Ctnnd1: Ser268 [REACH, Sparser; PMID 24412065]; Ser269 [REACH, Sparser; PMID 24412065]
Gsk3b: Ser9 [REACH, Sparser; PMID 16914735, 23273980]
Lrp6: Thr1479 [Sparser; PMID 25336320]; Ser1490 [REACH, Sparser; PMID 16890161, 18772438, 23400998, 24265322, 25336320]; Thr1493 [REACH, Sparser; PMID 16890161]; Ser1579 [REACH; PMID 22491013]
Prkd1: Ser744 [BEL-Large-Corpus; PMID 15886323]